A KEGG organism pathway
Organism: Gymnogyps californianus (California condor) (Eukaryotes > Animals > Birds > Accipitriformes)
The steps and any description are KEGG's general ones. This genome's genes are matched to them by orthology.

Reaction sequence 1:
Step 1: Uracil <=> 5,6-Dihydrouracil. 5,6-Dihydrouracil + NADP+ <=> Uracil + NADPH + H+ (R00978, EC 1.3.1.2). Catalysed by dihydropyrimidine dehydrogenase (NADP+): DPYD (127019091).
Step 2: 5,6-Dihydrouracil <=> 3-Ureidopropionate. 5,6-Dihydrouracil + H2O <=> 3-Ureidopropionate (R02269, EC 3.5.2.2). Catalysed by dihydropyrimidinase: DPYS (127012951).
Step 3: 3-Ureidopropionate => beta-Alanine. 3-Ureidopropionate + H2O <=> beta-Alanine + CO2 + Ammonia (R00905, EC 3.5.1.6). Catalysed by beta-ureidopropionase: UPB1 (127023066).
Step 4: New starting compound: Thymine <=> (R)-5,6-Dihydrothymine. (R)-5,6-Dihydrothymine + NADP+ <=> Thymine + NADPH + H+ (R01415, EC 1.3.1.2). Catalysed by dihydropyrimidine dehydrogenase (NADP+): DPYD.
Step 5: (R)-5,6-Dihydrothymine <=> (R)-3-Ureidoisobutyrate. (R)-5,6-Dihydrothymine + H2O <=> (R)-3-Ureidoisobutyrate (R03055, EC 3.5.2.2). Catalysed by dihydropyrimidinase: DPYS.
Step 6: (R)-3-Ureidoisobutyrate => (R)-3-Amino-2-methylpropanoate. (R)-3-Ureidoisobutyrate + H2O <=> (R)-3-Amino-2-methylpropanoate + CO2 + Ammonia (R04666, EC 3.5.1.6). Catalysed by beta-ureidopropionase: UPB1.

Reaction sequence 2:
Step 1: UDP => dUDP. dUDP + Thioredoxin disulfide + H2O <=> Thioredoxin + UDP (R02018, EC 1.17.4.1). Catalysed by ribonucleoside-diphosphate reductase subunit M1: RRM1 (127025327); ribonucleoside-diphosphate reductase subunit M2: RRM2B (127013606), RRM2 (127015144).
Step 2: dUDP <=> dUTP. ATP + dUDP <=> ADP + dUTP (R02331, EC 2.7.4.6). Catalysed by nucleoside-diphosphate kinase: NME7 (127017531), 127022479, NME3 (127022481), 127023009, 127024069; adenylate/nucleoside-diphosphate kinase: AK9 (127014528).
Step 3: dUTP => dUMP. dUTP + H2O <=> dUMP + Diphosphate (R02100, EC 3.6.1.23). Catalysed by dUTP diphosphatase: DUT (127020656).
Step 4: dUMP => dTMP. dUMP + 5,10-Methylenetetrahydrofolate <=> Dihydrofolate + dTMP (R02101, EC 2.1.1.45). Catalysed by thymidylate synthase: TYMS (127013265).
Step 5: dTMP => dTDP. ATP + dTMP <=> ADP + dTDP (R02094, EC 2.7.4.9). Catalysed by dTMP kinase: DTYMK (127020306).
Step 6: dTDP <=> dTTP. ATP + dTDP <=> ADP + dTTP (R02093, EC 2.7.4.6). Catalysed by nucleoside-diphosphate kinase: NME7, 127022479, NME3, 127023009, 127024069; adenylate/nucleoside-diphosphate kinase: AK9.

Reaction sequence 3:
Step 1: UMP <=> UDP. ATP + UMP <=> ADP + UDP (R00158, EC 2.7.4.14). Catalysed by UMP-CMP kinase: CMPK1 (127019333); UMP-CMP kinase 2, mitochondrial: CMPK2 (127014912).
Step 2: UDP <=> UTP. ATP + UDP <=> ADP + UTP (R00156, EC 2.7.4.6). Catalysed by nucleoside-diphosphate kinase: NME7, 127022479, NME3, 127023009, 127024069; adenylate/nucleoside-diphosphate kinase: AK9.
Step 3: UTP => CTP. ATP + UTP + Ammonia <=> ADP + Orthophosphate + CTP (R00571, EC 6.3.4.2). Catalysed by CTP synthase: CTPS1 (127025017), CTPS2 (127025585). Alternatively: ATP + UTP + L-Glutamine + H2O <=> ADP + Orthophosphate + CTP + L-Glutamate (R00573, EC 6.3.4.2). Catalysed by CTP synthase: CTPS1, CTPS2.
Step 4: CTP <=> CDP. ATP + CDP <=> ADP + CTP (R00570, EC 2.7.4.6). Catalysed by nucleoside-diphosphate kinase: NME7, 127022479, NME3, 127023009, 127024069; adenylate/nucleoside-diphosphate kinase: AK9.

Reaction sequence 4:
Step 1: ADP => dADP. dADP + Thioredoxin disulfide + H2O <=> Thioredoxin + ADP (R02017, EC 1.17.4.1). Catalysed by ribonucleoside-diphosphate reductase subunit M1: RRM1; ribonucleoside-diphosphate reductase subunit M2: RRM2B, RRM2.
Step 2: dADP => dATP. ATP + dADP <=> ADP + dATP (R01137, EC 2.7.4.6). Catalysed by nucleoside-diphosphate kinase: NME7, 127022479, NME3, 127023009, 127024069; adenylate/nucleoside-diphosphate kinase: AK9.
Step 3: New starting compound: GDP => dGDP. dGDP + Thioredoxin disulfide + H2O <=> GDP + Thioredoxin (R02019, EC 1.17.4.1). Catalysed by ribonucleoside-diphosphate reductase subunit M1: RRM1; ribonucleoside-diphosphate reductase subunit M2: RRM2B, RRM2.
Step 4: dGDP => dGTP. ATP + dGDP <=> ADP + dGTP (R01857, EC 2.7.4.6). Catalysed by nucleoside-diphosphate kinase: NME7, 127022479, NME3, 127023009, 127024069; adenylate/nucleoside-diphosphate kinase: AK9.
Step 5: New starting compound: CDP => dCDP. dCDP + Thioredoxin disulfide + H2O <=> Thioredoxin + CDP (R02024, EC 1.17.4.1). Catalysed by ribonucleoside-diphosphate reductase subunit M1: RRM1; ribonucleoside-diphosphate reductase subunit M2: RRM2B, RRM2.
Step 6: dCDP <=> dCTP. ATP + dCDP <=> ADP + dCTP (R02326, EC 2.7.4.6). Catalysed by nucleoside-diphosphate kinase: NME7, 127022479, NME3, 127023009, 127024069; adenylate/nucleoside-diphosphate kinase: AK9.
Step 7: New starting compound: UDP => dUDP. Reaction R02018 (RRM1, RRM2B, RRM2), as in step 1 of reaction sequence 2.
Step 8: dUDP <=> dUTP. Reaction R02331 (NME7, 127022479, NME3, 127023009, 127024069, AK9), as in step 2 of reaction sequence 2.

Further reactions:
  (S)-Dihydroorotate <=> Orotate. (S)-Dihydroorotate + Quinone <=> Orotate + Hydroquinone (R01868, EC 1.3.5.2). Catalysed by dihydroorotate dehydrogenase: DHODH (127021272).
  Orotate + 5-Phospho-alpha-D-ribose 1-diphosphate <=> Orotidine 5'-phosphate. Orotidine 5'-phosphate + Diphosphate <=> Orotate + 5-Phospho-alpha-D-ribose 1-diphosphate (R01870, EC 2.4.2.10). Catalysed by uridine monophosphate synthetase: UMPS (127018440).
  Orotidine 5'-phosphate => UMP. Orotidine 5'-phosphate <=> UMP + CO2 (R00965, EC 4.1.1.23). Catalysed by uridine monophosphate synthetase: UMPS.
  UMP => Uridine. UMP + H2O <=> Uridine + Orthophosphate (R00963, EC 3.1.3.5). Catalysed by 5'-nucleotidase: NT5C1B (127014341), 127016889, NT5C2 (127017762), NT5M (127022542), NT5C (127024045), 127025365; 5'-nucleotidase: NT5E (127014509).
  Uridine => UMP. ATP + Uridine <=> ADP + UMP (R00964, EC 2.7.1.48). Catalysed by uridine kinase: UCK2 (127019337), UCKL1 (127023368), UCK1 (127023534).
  Uracil <=> Pseudouridine 5'-phosphate. Uracil + D-Ribose 5-phosphate <=> Pseudouridine 5'-phosphate + H2O (R01055, EC 4.2.1.70). Catalysed by pseudouridylate synthase / pseudouridine kinase: 127029625.
  Uridine => UMP. UTP + Uridine <=> UDP + UMP (R00967). Catalysed by uridine kinase: UCK2, UCKL1, UCK1.
  Uridine => UMP. GTP + Uridine <=> GDP + UMP (R00968, EC 2.7.1.48). Catalysed by uridine kinase: UCK2, UCKL1, UCK1.
  Uridine => UMP. ITP + Uridine <=> IDP + UMP (R00970). Catalysed by uridine kinase: UCK2, UCKL1, UCK1.
  Uridine <=> Uracil. Uridine + Orthophosphate <=> Uracil + alpha-D-Ribose 1-phosphate (R01876, EC 2.4.2.3). Catalysed by uridine phosphorylase: UPP1 (127013269), UPP2 (127018596).
  Uridine => UMP. dGTP + Uridine <=> dGDP + UMP (R01880). Catalysed by uridine kinase: UCK2, UCKL1, UCK1.
  Uridine => UMP. dTTP + Uridine <=> dTDP + UMP (R02097). Catalysed by uridine kinase: UCK2, UCKL1, UCK1.
  Uridine => UMP. dCTP + Uridine <=> dCDP + UMP (R02327). Catalysed by uridine kinase: UCK2, UCKL1, UCK1.
  Uridine => UMP. dUTP + Uridine <=> dUDP + UMP (R02332). Catalysed by uridine kinase: UCK2, UCKL1, UCK1.
  UDP => UMP. UDP + H2O <=> UMP + Orthophosphate (R00155, EC 3.6.1.5, 3.6.1.6). Catalysed by apyrase: ENTPD3 (127013635), ENTPD1 (127017597), 127023735, ENTPD8 (127023751), 127023826; ectonucleoside triphosphate diphosphohydrolase 5/6: ENTPD6 (127014141), ENTPD5 (127017376); soluble calcium-activated nucleotidase 1: CANT1 (127024047); ectonucleoside triphosphate diphosphohydrolase 4: ENTPD4 (127025317).
  dUMP => dUDP. ATP + dUMP <=> ADP + dUDP (R02098, EC 2.7.4.9). Catalysed by dTMP kinase: DTYMK.
  dUMP => Deoxyuridine. dUMP + H2O <=> Deoxyuridine + Orthophosphate (R02102, EC 3.1.3.5, 3.1.3.89). Catalysed by 5'-nucleotidase: NT5C1B, 127016889, NT5C2, NT5M, NT5C, 127025365; 5'-deoxynucleotidase: HDDC2 (127014507); 5'-nucleotidase: NT5E.
  Deoxyuridine => dUMP. ATP + Deoxyuridine <=> ADP + dUMP (R02099, EC 2.7.1.21). Catalysed by thymidine kinase: TK2 (127021064).
  Deoxyuridine <=> Uracil. Deoxyuridine + Orthophosphate <=> Uracil + 2-Deoxy-D-ribose 1-phosphate (R02484, EC 2.4.2.3). Catalysed by uridine phosphorylase: UPP1, UPP2.
  dTMP => Thymidine. dTMP + H2O <=> Thymidine + Orthophosphate (R01569, EC 3.1.3.5, 3.1.3.89). Catalysed by 5'-nucleotidase: NT5C1B, 127016889, NT5C2, NT5M, NT5C, 127025365; 5'-deoxynucleotidase: HDDC2; 5'-nucleotidase: NT5E.
  Thymidine => dTMP. ATP + Thymidine <=> ADP + dTMP (R01567, EC 2.7.1.21). Catalysed by thymidine kinase: TK2.
  dTDP => dTMP. dTDP + H2O <=> dTMP + Orthophosphate (R02092, EC 3.6.1.5). Catalysed by apyrase: ENTPD3, ENTPD1, 127023735, ENTPD8, 127023826.
  dTTP => dTDP. dTTP + H2O <=> dTDP + Orthophosphate (R02095, EC 3.6.1.5). Catalysed by apyrase: ENTPD3, ENTPD1, 127023735, ENTPD8, 127023826.
  dTTP => dTMP. dTTP + H2O <=> dTMP + Diphosphate (R11323, EC 3.6.1.9, 3.6.1.-). Catalysed by ectonucleotide pyrophosphatase/phosphodiesterase family member 1/3: ENPP1 (127014980), ENPP3 (127014981); putative bifunctional nucleoside triphosphate pyrophosphatase / methyltransferase: ASMTL (127026668).
  UTP => UDP. UTP + H2O <=> UDP + Orthophosphate (R00159, EC 3.6.1.5). Catalysed by apyrase: ENTPD3, ENTPD1, 127023735, ENTPD8, 127023826.
  UTP => UMP. UTP + H2O <=> UMP + Diphosphate (R00662, EC 3.6.1.9, 3.6.1.-). Catalysed by ectonucleotide pyrophosphatase/phosphodiesterase family member 1/3: ENPP1, ENPP3; putative bifunctional nucleoside triphosphate pyrophosphatase / methyltransferase: ASMTL.
  CTP => CMP. CTP + H2O <=> CMP + Diphosphate (R00515, EC 3.6.1.9, 3.6.1.-). Catalysed by ectonucleotide pyrophosphatase/phosphodiesterase family member 1/3: ENPP1, ENPP3; putative bifunctional nucleoside triphosphate pyrophosphatase / methyltransferase: ASMTL.
  Cytidine => CMP. ATP + Cytidine <=> ADP + CMP (R00513, EC 2.7.1.48). Catalysed by uridine kinase: UCK2, UCKL1, UCK1.
  CMP => Cytidine. CMP + H2O <=> Cytidine + Orthophosphate (R00511, EC 3.1.3.5, 3.1.3.91). Catalysed by 5'-nucleotidase: NT5C1B, 127016889, NT5C2, NT5M, NT5C, 127025365; 5'-nucleotidase: NT5E; 7-methylguanosine nucleotidase: NT5C3B (127026774), NT5C3A (127029964).
  Cytidine => CMP. UTP + Cytidine <=> UDP + CMP (R00516). Catalysed by uridine kinase: UCK2, UCKL1, UCK1.
  CMP <=> CDP. ATP + CMP <=> ADP + CDP (R00512, EC 2.7.4.14). Catalysed by UMP-CMP kinase: CMPK1; UMP-CMP kinase 2, mitochondrial: CMPK2.
  CDP => CMP. CDP + H2O <=> CMP + Orthophosphate (R00514, EC 3.6.1.5). Catalysed by apyrase: ENTPD3, ENTPD1, 127023735, ENTPD8, 127023826.
  dCMP => dUMP. dCMP + H2O <=> dUMP + Ammonia (R01663, EC 3.5.4.12). Catalysed by dCMP deaminase: DCTD (127015957).
  dCMP => Deoxycytidine. dCMP + H2O <=> Deoxycytidine + Orthophosphate (R01664, EC 3.1.3.5, 3.1.3.89). Catalysed by 5'-nucleotidase: NT5C1B, 127016889, NT5C2, NT5M, NT5C, 127025365; 5'-deoxynucleotidase: HDDC2; 5'-nucleotidase: NT5E.
  Deoxycytidine => dCMP. ATP + Deoxycytidine <=> ADP + dCMP (R01666, EC 2.7.1.74). Catalysed by deoxycitidine/deoxyadenosine/deoxyguanosine kinase: DCK (127015772), 127022084.
  dCMP <=> dCDP. ATP + dCMP <=> ADP + dCDP (R01665, EC 2.7.4.14). Catalysed by UMP-CMP kinase: CMPK1; UMP-CMP kinase 2, mitochondrial: CMPK2.
  2'-Deoxy-5-hydroxymethylcytidine-5'-diphosphate => 2'-Deoxy-5-hydroxymethylcytidine-5'-triphosphate. 2'-Deoxy-5-hydroxymethylcytidine-5'-diphosphate + ATP <=> 2'-Deoxy-5-hydroxymethylcytidine-5'-triphosphate + ADP (R00139, EC 2.7.4.6). Catalysed by nucleoside-diphosphate kinase: NME7, 127022479, NME3, 127023009, 127024069.
  Deoxycytidine => Deoxyuridine. Deoxycytidine + H2O <=> Deoxyuridine + Ammonia (R02485, EC 3.5.4.5). Catalysed by cytidine deaminase: CDA (127024831); cytidine deaminase: CDADC1 (127025142).
  Cytidine => CMP. GTP + Cytidine <=> GDP + CMP (R00517, EC 2.7.1.48). Catalysed by uridine kinase: UCK2, UCKL1, UCK1.
  Cytidine => CMP. dATP + Cytidine <=> dADP + CMP (R01548). Catalysed by uridine kinase: UCK2, UCKL1, UCK1.
  Cytidine => Uridine. Cytidine + H2O <=> Uridine + Ammonia (R01878, EC 3.5.4.5). Catalysed by cytidine deaminase: CDA; cytidine deaminase: CDADC1.
  Cytidine => CMP. dGTP + Cytidine <=> dGDP + CMP (R02091). Catalysed by uridine kinase: UCK2, UCKL1, UCK1.
  Cytidine => CMP. dCTP + Cytidine <=> dCDP + CMP (R02371). Catalysed by uridine kinase: UCK2, UCKL1, UCK1.
  Cytidine => CMP. dUTP + Cytidine <=> dUDP + CMP (R02372). Catalysed by uridine kinase: UCK2, UCKL1, UCK1.
  CTP => CDP. CTP + H2O <=> CDP + Orthophosphate (R00569, EC 3.6.1.5). Catalysed by apyrase: ENTPD3, ENTPD1, 127023735, ENTPD8, 127023826.
  P1,P4-Bis(5'-uridyl) tetraphosphate => UTP. P1,P4-Bis(5'-uridyl) tetraphosphate + H2O <=> UTP + UMP (R00969, EC 3.6.1.17). Catalysed by bis(5'-nucleosidyl)-tetraphosphatase: NUDT2 (127027569).
  Pseudouridine => Pseudouridine 5'-phosphate. ATP + Pseudouridine <=> ADP + Pseudouridine 5'-phosphate (R03315, EC 2.7.1.83). Catalysed by pseudouridylate synthase / pseudouridine kinase: 127029625.

Compounds on the reference map, across all species:
UDP; DNA; RNA; CMP; CTP; L-Glutamine; UTP; Urea; beta-Alanine; UMP; Uracil; CDP; 5-Phospho-alpha-D-ribose 1-diphosphate; Carbamoyl phosphate; Thymine; Thymidine; 3-Oxopropanoate; dCMP; Orotate; Uridine; (S)-Dihydroorotate; dTDP; dTMP; dUMP; Cytosine; Malonate; 5,6-Dihydrouracil; N-Carbamoyl-L-aspartate; dCTP; dTTP; dUTP; Cytidine; Deoxyuridine; 2-Deoxy-D-ribose 1-phosphate; dCDP; Barbiturate; Deoxycytidine; 3',5'-Cyclic CMP; 3-Hydroxypropanoate; Orotidine 5'-phosphate; Pseudouridine 5'-phosphate; (R)-3-Amino-2-methylpropanoate; dUDP; 3'-UMP; Carbamate; Pseudouridine; Methylmalonate; 2',3'-Cyclic CMP; 2',3'-Cyclic UMP; 5-Methylcytosine; 3-Ureidopropionate; 5-Hydroxymethyldeoxycytidylate; 5-Methylbarbiturate; 3'-CMP; P1,P4-Bis(5'-uridyl) tetraphosphate; 2'-Deoxy-5-hydroxymethylcytidine-5'-diphosphate; 2'-Deoxy-5-hydroxymethylcytidine-5'-triphosphate; 3-Oxo-3-ureidopropanoate; (Z)-3-Ureidoacrylate peracid; (Z)-3-Peroxyaminoacrylate; Aminoacrylate; Ureidoacrylate; 3-Oxo-3-ureidoisobutyrate; (R)-5,6-Dihydrothymine; (R)-3-Ureidoisobutyrate; 3',5'-Cyclic UMP

Name of this pathway: Pyrimidine metabolism - Gymnogyps californianus (California condor)
KEGG pathway gcl00240
Class: Metabolism > Nucleotide metabolism

Modules complete in this genome:
  Pyrimidine degradation, uracil => beta-alanine, thymine => 3-aminoisobutanoate (M00046)
  Pyrimidine ribonucleotide biosynthesis, UMP => UDP/UTP,CDP/CTP (M00052)
  Deoxyribonucleotide biosynthesis, ADP/GDP/CDP/UDP => dATP/dGTP/dCTP/dUTP (M00053)
  Pyrimidine deoxyribonucleotide biosynthesis, UDP => dTTP (M00938)

Related pathways:
  Pentose phosphate pathway; Arginine biosynthesis; Alanine, aspartate and glutamate metabolism; Valine, leucine and isoleucine degradation; beta-Alanine metabolism
